EMBL GEMs Aneurinibacillus thermoaerophilus L 420 91: Vitamins and Cofactor Biosynthesis
Organism: Aneurinibacillus thermoaerophilus L 420 91
9 reactions and 8 genes.
The model file names no subsystems; reactions are grouped by the subsystem or pathway that their identifiers have in BiGG, VMH, KEGG or MetaCyc, so a group may be only a fragment of its pathway.

- CoA + H2O -> 2 H+ + Pantetheine 4'-phosphate + Adenosine 3',5'-bisphosphate in the cytosol. Acyl Carrier Protein Synthase (EC 3.6.1.-), encoded by WP_082705859.1.
- Chorismate + H+ + IMP + Phosphoenolpyruvate -> CO2 + 2 Phosphate + Pyruvate + Futalosine in the cytosol. Futalosine synthase, encoded by WP_091260709.1.
- H2O + Futalosine -> Hypoxanthine + De-hypoxanthine futalosine in the cytosol. Futalosine hydrolase (EC 3.2.2.26), encoded by WP_091261102.1.
- 2 S-Adenosyl-L-methionine + 2 Flavodoxin reduced + De-hypoxanthine futalosine -> 2 5'-Deoxyadenosine + 2 Flavodoxin semi oxidized + 2 L-Methionine + Cyclic de-hypoxanthine futalosine in the cytosol. Dehypoxanthinylfutalosine cyclase, encoded by mqnE or WP_091259789.1.
- Cyclic de-hypoxanthine futalosine -> 1,4-Dihydroxy-2-naphthoate + D-Glyceraldehyde in the cytosol. 1,4-dihydroxy-6-naphthoate synthase, encoded by K3F53_RS02960.
- 4-Amino-5-hydroxymethyl-2-methylpyrimidine + CTP -> 4-Amino-2-methyl-5-phosphomethylpyrimidine + CDP + H+ in the cytosol. Hydroxymethylpyrimidine kinase (CTP), encoded by thiD.
- 4-Amino-5-hydroxymethyl-2-methylpyrimidine + UTP -> 4-Amino-2-methyl-5-phosphomethylpyrimidine + H+ + UDP in the cytosol. Hydroxymethylpyrimidine kinase (UTP), encoded by thiD.
- 4-Amino-5-hydroxymethyl-2-methylpyrimidine + GTP -> 4-Amino-2-methyl-5-phosphomethylpyrimidine + GDP + H+ in the cytosol. Hydroxymethylpyrimidine kinase (GTP), encoded by thiD.
- D-4'-Phosphopantothenate + CTP + L-Cysteine -> N-((R)-4-Phosphopantothenoyl)-L-cysteine + CDP + H+ + Phosphate in the cytosol. Phosphopantothenate-cysteine ligase (EC 6.3.2.5), encoded by coaBC.

Genes: WP_082705859.1, K3F53_RS02960, mqnE, WP_091259789.1, WP_091261102.1, WP_091260709.1, thiD, coaBC